One subsystem of EMBL GEMs Actinoplanes rectilineatus NRRL B 16090, a genome-scale metabolic model of Actinoplanes rectilineatus NRRL B 16090: 8 reactions and 1 gene.
The model file names no subsystems; reactions are grouped by the subsystem or pathway that their identifiers have in BiGG, VMH, KEGG or MetaCyc, so a group may be only a fragment of its pathway.

reaction | equation | compartment | EC | gene rule | PMID
3 Hydroxyacyl ACPCoA Transacylase | (R)-3-Hydroxydodecanoyl-[acyl-carrier protein] + Coenzyme A <-> Acyl carrier protein + (R)-3-Hydroxydodecanoyl-CoA | cytosol | - | - | -
3 Hydroxyacyl ACPCoA Transacylase | (R)-3-Hydroxytetradecanoyl-[acyl-carrier protein] + Coenzyme A <-> Acyl carrier protein + (R)-3-hydroxytetradecanoyl-coa | cytosol | - | - | -
3 Hydroxyacyl ACPCoA Transacylase | (R)-3-Hydroxyhexanoyl-[acyl-carrier protein] + Coenzyme A <-> Acyl carrier protein + (R)-Hydroxyhexanoyl-CoA | cytosol | - | - | -
3 Hydroxyacyl ACPCoA Transacylase | (R)-3-Hydroxyoctanoyl-[acyl-carrier protein] + Coenzyme A <-> Acyl carrier protein + (R)-Hydroxyoctanoyl-CoA | cytosol | - | - | -
3R  3 Hydroxyacyl CoANADP oxidoreductase | 3-Oxooctanoyl-CoA + H+ + Nicotinamide adenine dinucleotide phosphate - reduced <-> Nicotinamide adenine dinucleotide phosphate + (R)-Hydroxyoctanoyl-CoA | cytosol | 1.1.1.36 | WP_045745821.1 | -
3R  3 Hydroxyacyl CoANADP oxidoreductase | 3-Oxohexanoyl-CoA + H+ + Nicotinamide adenine dinucleotide phosphate - reduced <-> Nicotinamide adenine dinucleotide phosphate + (R)-Hydroxyhexanoyl-CoA | cytosol | 1.1.1.36 | WP_045745821.1 | -
3R  3 Hydroxyacyl CoANADP oxidoreductase | 3-Oxotetradecanoyl-CoA + H+ + Nicotinamide adenine dinucleotide phosphate - reduced <-> Nicotinamide adenine dinucleotide phosphate + (R)-3-hydroxytetradecanoyl-coa | cytosol | 1.1.1.36 | WP_045745821.1 | -
R  Hydroxyacyl CoANADP oxidoreductase | 3-Oxododecanoyl-CoA + H+ + Nicotinamide adenine dinucleotide phosphate - reduced <-> Nicotinamide adenine dinucleotide phosphate + (R)-3-Hydroxydodecanoyl-CoA | cytosol | - | WP_045745821.1 | -

Subsystem: PHAs Metabolism